# Mismatch repair - Endozoicomonas montiporae
KEGG pathway emp03430
Organism: Endozoicomonas montiporae (Prokaryotes > Bacteria > other Gammaproteobacteria > Endozoicomonas)
Projected from a reference pathway through KEGG orthologs, so not all of it need apply to this organism.
Class: Genetic Information Processing > Replication and repair

DNA mismatch repair (MMR) is a highly conserved biological pathway that plays a key role in maintaining genomic stability. MMR corrects DNA mismatches generated during DNA replication, thereby preventing mutations from becoming permanent in dividing cells. MMR also suppresses homologous recombination and was recently shown to play a role in DNA damage signaling. Defects in MMR are associated with genome-wide instability, predisposition to certain types of cancer including HNPCC, resistance to certain chemotherapeutic agents, and abnormalities in meiosis and sterility in mammalian systems. The Escherichia coli MMR pathway has been extensively studied and is well characterized. In E. coli, the mismatch-activated MutS-MutL-ATP complex licenses MutH to incise the nearest unmethylated GATC sequence. UvrD and an exonuclease generate a gap. This gap is filled by pol III and DNA ligase. The GATC sites are then methylated by Dam. Several human MMR proteins have been identified based on their homology to E. coli MMR proteins. These include human homologs of MutS and MutL. Although E. coli MutS and MutL proteins are homodimers, human MutS and MutL homologs are heterodimers. The role of hemimethylated dGATC sites as a signal for strand discrimination is not conserved from E. coli to human. Human MMR is presumed to be nick-directed in vivo, and is thought to discriminate daughter and template strands using a strand-specific nick.

Genes:
* ligB (EZMO1_0985): DNA ligase (NAD+) [K01972; EC 6.5.1.2]
* dnlJ (EZMO1_3532): DNA ligase (NAD+) [K01972; EC 6.5.1.2]
* dpo3A (EZMO1_2040): DNA polymerase III subunit alpha [K02337; EC 2.7.7.7]
* dpo3B (EZMO1_0002): DNA polymerase III subunit beta [K02338; EC 2.7.7.7]
* holA (EZMO1_0945): DNA polymerase III subunit delta [K02340; EC 2.7.7.7]
* holB (EZMO1_2974): DNA polymerase III subunit delta' [K02341; EC 2.7.7.7]
* dpo3E_1 (EZMO1_2588): DNA polymerase III subunit epsilon [K02342; EC 2.7.7.7]
* dpo3E_2 (EZMO1_4528): DNA polymerase III subunit epsilon [K02342; EC 2.7.7.7]
* dpo3G (EZMO1_2245): DNA polymerase III subunit gamma/tau [K02343; EC 2.7.7.7]
* ssb (EZMO1_0809): single-strand DNA-binding protein [K03111]
* mutS (EZMO1_2060): DNA mismatch repair protein MutS [K03555]
* mutL (EZMO1_0493): DNA mismatch repair protein MutL [K03572]
* xseA (EZMO1_1902): exodeoxyribonuclease VII large subunit [K03601; EC 3.1.11.6]
* xseB (EZMO1_4387): exodeoxyribonuclease VII small subunit [K03602; EC 3.1.11.6]
* uvrD1 (EZMO1_0095): ATP-dependent DNA helicase UvrD/PcrA/SRS2 [K03657; EC 5.6.2.4]
* uvrD2 (EZMO1_2233): ATP-dependent DNA helicase UvrD/PcrA/SRS2 [K03657; EC 5.6.2.4]
* dam1 (EZMO1_1856): DNA adenine methylase [K06223; EC 2.1.1.72]
* dam2 (EZMO1_2461): DNA adenine methylase [K06223; EC 2.1.1.72]
* recJ (EZMO1_1936): single-stranded-DNA-specific exonuclease [K07462; EC 3.1.-.-]
